Xylene degradation - Sinorhizobium kummerowiae
KEGG pathway skm00622
Organism: Sinorhizobium kummerowiae (Prokaryotes > Bacteria > Alphaproteobacteria > Sinorhizobium)
Derived from the reference map by orthology, which does not show that the pathway is active here.
Class: Metabolism > Xenobiotics biodegradation and metabolism

## Reactions
- 4-Methylcatechol => 2-Hydroxy-5-methyl-cis,cis-muconic semialdehyde. 4-Methylcatechol + Oxygen <=> 2-Hydroxy-5-methyl-cis,cis-muconic semialdehyde (R05295, EC 1.13.11.2). Catalysed by catechol 2,3-dioxygenase: PZL22_004602.
- 2-Hydroxy-5-methyl-cis,cis-muconate <=> 2-Oxo-5-methyl-cis-muconate (R05389, EC 5.3.2.6). Catalysed by 4-oxalocrotonate tautomerase: PZL22_004889, PZL22_000980, PZL22_002217.
- 2,3-Dihydroxytoluene => 2-Hydroxy-6-keto-2,4-heptadienoate. 2,3-Dihydroxytoluene + Oxygen <=> 2-Hydroxy-6-keto-2,4-heptadienoate (R04089, EC 1.13.11.2). Catalysed by catechol 2,3-dioxygenase: PZL22_004602.
